Organism: Serpula lacrymans var. lacrymans S7.3. Proteins placed by automatic annotation (unreviewed entries).

Member: deoxyhypusine monooxygenase (EC 1.14.99.29). Genes: LIA1 (SERLA73DRAFT_183276, F8PZK7)
  [eIF5A protein]-deoxyhypusine + AH2 + O2 = [eIF5A protein]-hypusine + A + H2O [RHEA:14101]

Pathway: eIF5A hypusination (protein modification) in Serpula lacrymans var. lacrymans S7.3.
